Organism: Cryobacterium mannosilyticum. Proteins placed by automatic annotation (unreviewed entries).

Member: coproporphyrinogen III oxidase (coproporphyrin-forming) (EC 1.3.3.15). Genes: hemG (E3O32_06015, A0A4R8WAH6)
  coproporphyrinogen III + 3 O2 = coproporphyrin III + 3 H2O2 [RHEA:43436]
Member: coproporphyrin ferrochelatase (EC 4.99.1.9). Genes: cpfC (E3O32_06545, A0A4R8W9K7), cpfC (E3O32_06025, A0A4R8WCL3)
  Fe-coproporphyrin III + 2 H(+) = coproporphyrin III + Fe(2+) [RHEA:49572]

Pathway: protoheme biosynthesis (porphyrin-containing compound metabolism) in Cryobacterium mannosilyticum.
